Sec pathway in Candidatus Cytomitobacter primus

Genome GCF_951805245.1 (Alphaproteobacteria); 5 of 9 orthologous groups present.

- SecA, Preprotein translocase subunit SecA (COG0653): QQM06_RS00360 (WP_148971458.1, 847 aa)
- SecE, Preprotein translocase subunit SecE (COG0690): QQM06_RS00225 (WP_148971481.1, 67 aa)
- SecG, Protein translocase subunit SecG (COG1314): QQM06_RS00675 (WP_148971911.1, 161 aa)
- SecY, Preprotein translocase subunit SecY (COG0201): QQM06_RS01035 (WP_148971843.1, 427 aa)
- YidC, Membrane protein insertase Oxa1/YidC/SpoIIIJ (COG0706): QQM06_RS02095 (WP_148971646.1, 494 aa)
Not found in this genome: SecB (COG1952), Srp (COG0541), FtsY (COG0552), Oxa1 (COG1422)
